A KEGG organism pathway
Organism: Sphingopyxis fribergensis (Prokaryotes > Bacteria > Alphaproteobacteria > Sphingopyxis)
The steps and any description are KEGG's general ones. This genome's genes are matched to them by orthology.

## Reactions
  2-Bromomaleylacetate => 2-Maleylacetate. 2-Bromomaleylacetate + NADH + H+ <=> 2-Maleylacetate + NAD+ + Bromide (R07781, EC 1.3.1.32). Catalysed by maleylacetate reductase: tftE (SKP52_13010), SKP52_13185.
  5-Fluoromuconolactone => 2-Maleylacetate. 5-Fluoromuconolactone + H2O <=> 2-Maleylacetate + Hydrofluoric acid (R08120, EC 3.1.1.45). Catalysed by carboxymethylenebutenolidase: SKP52_18515, SKP52_20760, SKP52_07675.
  4-Fluoromuconolactone => 2-Maleylacetate. 4-Fluoromuconolactone + H2O <=> 2-Maleylacetate + Hydrofluoric acid (R08121, EC 3.1.1.45). Catalysed by carboxymethylenebutenolidase: SKP52_18515, SKP52_20760, SKP52_07675.

Name of this pathway: Fluorobenzoate degradation - Sphingopyxis fribergensis
KEGG pathway sphk00364
Class: Metabolism > Xenobiotics biodegradation and metabolism
